A KEGG organism pathway
Organism: Xanthomonas sp. SS (Prokaryotes > Bacteria > other Gammaproteobacteria > Xanthomonas)
The steps and any description are KEGG's general ones. This genome's genes are matched to them by orthology.

Interactions and regulation (reference wiring, genes placed by orthology)
* HEP74_03082 [moaD] binds HEP74_01977 [moeZR].
* HEP74_03082 [moaD] activates HEP74_03081 [MOCS2B].

Genes
* HEP74_01569: sulfurtransferase [K01011; EC 2.8.1.1, 2.8.1.2]
* HEP74_02120: tRNA 2-thiouridine(34) synthase MnmA [K00566; EC 2.8.1.13]
* HEP74_03081: molybdopterin-converting factor subunit 2 [K03635; EC 2.8.1.12]
* HEP74_03085: GTP 3',8-cyclase MoaA [K03639; EC 4.1.99.22]
* HEP74_03082: MoaD/ThiS family protein [K03636]
* HEP74_01977: molybdopterin biosynthesis protein MoeB [K21147; EC 2.7.7.80, 2.7.7.-, 2.8.1.11, 2.8.1.-]
* HEP74_03083: cyclic pyranopterin monophosphate synthase MoaC [K03637; EC 4.6.1.17]
* HEP74_03230: molybdenum cofactor biosynthesis protein
* HEP74_01025: sulfur carrier protein ThiS [K03154]

This pathway is Sulfur relay system - Xanthomonas sp. SS.
KEGG pathway xas04122
Class: Genetic Information Processing > Folding, sorting and degradation

Ubiquitin and ubiquitin-like proteins (Ubls) are signalling messengers that control many cellular functions, such as cell proliferation, apoptosis, and DNA repair. It is suggested that Ub-protein modification evolved from prokaryotic sulfurtransfer systems. Molybdenum cofactor (Moco) and thiamin are sulfur-containing cofactors whose biosynthesis includes a key sulfur transfer step that uses unique sulfur carrier proteins, MoaD and ThiS. Ubiquitin, MoaD, and ThiS are all structurally related proteins whose C-termini are activated through adenylation by homologous E1-like enzymes. s2T biosynthesis may share similar chemistry with Moco and thiamin synthesis. In Saccharomyces cerevisiae, Urm1 and Uba4 function as part of a ubl protein conjugation system, though they have sequence homology to bacterial sulfur-transfer enzymes and the ability to function in sulfur transfer.
